L-methionine biosynthesis via salvage pathway in Rahnella aquatilis CIP 78.65 = ATCC 33071

Class: Amino-acid biosynthesis. Proteins placed by automatic annotation (unreviewed entries).

Sub-pathway: S-methyl-5-thio-alpha-D-ribose 1-phosphate from S-methyl-5'-thioadenosine (hydrolase route)
Step 1 of 2: adenosylhomocysteine nucleosidase (EC 3.2.2.9); methylthioadenosine nucleosidase (EC 3.2.2.16). Genes: mtnN (Rahaq2_3731, H2IQ78)
  S-methyl-5'-thioadenosine + H2O = 5-(methylsulfanyl)-D-ribose + adenine [RHEA:13617]
  S-adenosyl-L-homocysteine + H2O = S-(5-deoxy-D-ribos-5-yl)-L-homocysteine + adenine [RHEA:17805]
  5'-deoxyadenosine + H2O = 5-deoxy-D-ribose + adenine [RHEA:29859]
Step 2 of 2: S-methyl-5-thioribose kinase (EC 2.7.1.100). Genes: mtnK (Rahaq2_1022, H2IYH9)
  5-(methylsulfanyl)-D-ribose + ATP = 5-(methylsulfanyl)-alpha-D-ribose 1-phosphate + ADP + H(+) [RHEA:22312]

Sub-pathway: L-methionine from S-methyl-5-thio-alpha-D-ribose 1-phosphate
Step 1 of 6: S-methyl-5-thioribose-1-phosphate isomerase (EC 5.3.1.23). Genes: mtnA (Rahaq2_1021, H2IYH8)
  5-(methylsulfanyl)-alpha-D-ribose 1-phosphate = 5-(methylsulfanyl)-D-ribulose 1-phosphate [RHEA:19989]
  5-deoxy-alpha-D-ribose 1-phosphate = 5-deoxy-D-ribulose 1-phosphate [RHEA:61296]
Step 2 of 6: methylthioribulose 1-phosphate dehydratase (EC 4.2.1.109). Genes: mtnB (Rahaq2_1013, H2IYH1)
  5-(methylsulfanyl)-D-ribulose 1-phosphate = 5-methylsulfanyl-2,3-dioxopentyl phosphate + H2O [RHEA:15549]
Step 3 of 6: acireductone synthase (EC 3.1.3.77). Genes: mtnC (Rahaq2_1014, H2IYH2)
  5-methylsulfanyl-2,3-dioxopentyl phosphate + H2O = 1,2-dihydroxy-5-(methylsulfanyl)pent-1-en-3-one + phosphate [RHEA:21700]
Step 5 of 6: acireductone dioxygenase (Fe(2+)-requiring) (EC 1.13.11.54); acireductone dioxygenase (Ni(2+)-requiring) (EC 1.13.11.53). Genes: mtnD (Rahaq2_1015, H2IYH3)
  1,2-dihydroxy-5-(methylsulfanyl)pent-1-en-3-one + O2 = 4-methylsulfanyl-2-oxobutanoate + formate + 2 H(+) [RHEA:24504]
  1,2-dihydroxy-5-(methylsulfanyl)pent-1-en-3-one + O2 = 3-(methylsulfanyl)propanoate + CO + formate + 2 H(+) [RHEA:14161]
